DNA Repair

Organism: Danio rerio
Source: Reactome R-DRE-73894; GO: DNA repair (GO:0006281)

Inferred computationally, by protein orthology, from the curated human pathway; names of forms and residue numbers follow that pathway's proteins.

PMID: 10583946, 23175119

Child pathways:
- Nucleotide Excision Repair
- DNA Damage Bypass
- Fanconi Anemia Pathway
- DNA Damage Reversal
- DNA Double-Strand Break Repair
- MMR
- Base Excision Repair

Members (sub-pathways included) (294): A0A0G2KZ26, A0A0G2L1H1, A0A0N4SUD2, A0A0R4IEH8, A0A0R4ISE2, A0A0R4IT14, A0A0R4IZN1, A0A1D5NSS2, A0A2R8Q9C0, A0A8M1RDC2, A0A8M3BEN4, A0A8M9PKY4, A0A8M9PSF9, A0A8M9PST5, A0A8N7T6W3, A8E7M3, A8E7R9, B8JJK1, E7F6Y7, E7FE07, E9QG27, F1Q570, F1QXB4, F1QXE3, F1R437, F1R871, F8W2F9, I3ISK5, LOC100006839, R4GE15, X1WBW4, X1WBY3, X1WD42, X1WDR3, X1WEE8, abraxas1, acd, actb1, actb2, actr5, actr8, adprs, alkbh5, apex1, aqr, atm, atrip, babam1, babam2, baz1b, brca2, brip1, btr01, btr05, btr06, btr12, btr25, btr29, btr30, btr32, ccna1, ccna2, cdk2, cdk7, cenps, cenpx, cetn2, cetn4, chd1l, cops2, cops3, cops4, cops5, cops7a, cops8, cul4a, cul4b, dclre1a, dclre1b, dclre1c, ddb1, ddb2, dtl, eme1, ercc1, ercc2, ercc3, ercc4, ercc5, ercc8, exo1, eya2, eya3, faap100, faap24, fan1, fanca, fancc, fancd2, fance, fancf, fancg, fancl, fancm, fen1, fignl1, firrm, ftr01, ftr11, ftr14, ftr16, ftr51, ftr54, ftr56, ftr58, ftr61, ftr64, ftr67, ftr72, ftr78, ftr81, ftr82, ftr83, ftr93, gtf2h1, gtf2h2, gtf2h3, gtf2h4, gtf2h5, h2af1al, h2ax, h2ax1, h2az2a, h2az2b, hist1h2a10, hist1h2a3, hist1h2a4, hist1h2a6, hist2h2l, hist2h3ca1, ino80b, ino80c, ino80da, isy1, kat5a, kdm4ab, kdm4b, kpna2, lig1, lig3, lig4, mad2l2, mapk8b, mcrs1, mlh1, mpg, mre11a, msh2, msh6, mus81, nbn, neil1, nfrkb, nhej1, nploc4, nsd2, nthl1, ogg1, parga, parp1, pcna, pias4a, pnkp, polb, pold1, pold2, pold4, pole, pole2, pole3, pole4, polh, poli, poll, polm, poln, polr2a, polr2b, polr2c, polr2eb, polr2f, polr2g, polr2h, polr2i, polr2j, polr2k, polr2l, pot1, ppie, ppp4cb, ppp4r2a, ppp5c, prkdc, prpf19, rad1, rad17, rad18, rad23aa, rad23b, rad50, rad51, rad51ap1, rad51b, rad51c, rad51d, rad9a, rad9b, rbbp8, rbx1, rchy1, rev1, rfc1, rfc3, rfc4, rfc5, rhno1, rif1, rmi1, rmi2, rnf168, rnf8, rpa1, rpa2, rpa3, rps27a, ruvbl1, si:ch1073-153i20.5, si:ch1073-159d7.11, si:ch1073-159d7.2, si:ch211-113a14.25, si:ch211-216p19.6, si:dkey-23a13.22, si:dkey-261m9.19, si:dkey-261m9.6, si:dkey-29p10.4, sirt6, slx1b, smarca5, sprtn, sumo1, sumo2b, tcea1, tdp1, tdp2b, terf2ip, tfpt, tinf2, top3a, topbp1, tp53, trim65, uba52, ubc, ube2b, ube2ib, ube2l3a, ube2l3b, ube2na, ube2nb, ube2t, ube2v2, ufd1l, usp1, usp10, usp43b, usp45, uvssa, vcp, wdr48b, xab2, xpa, xpc, xrcc1, xrcc2, xrcc3, xrcc4, xrcc5, xrcc6, yy1a, zgc:173585, zgc:173587, zgc:174931, zgc:194989, zgc:92594